Organism: Candidatus Kaiserbacteria bacterium, genome GCA_017134395.1 (Other_Bacteria); 5 of 18 orthologous groups of one pathway present.

- RbsK, 6-phosphofructokinase, ribokinase family (COG0524; EC 2.7.1.11): JXR01_01730 (QSH39706.1, 327 aa)
- Fba, Fructose bisphosphate aldolase, class II (COG0191; EC 4.1.2.13): JXR01_01725 (QSH39705.1, 286 aa)
- TpiA, Triosephosphate isomerase (COG0149; EC 5.3.1.1): JXR01_02915 (QSH39229.1, 250 aa)
- GapA, Glyceraldehyde-3-phosphate dehydrogenase (COG0057; EC 1.2.1.12): JXR01_01765 (QSH39713.1, 335 aa)
- Pgk, 3-phosphoglycerate kinase (COG0126; EC 2.7.2.3): JXR01_02920 (QSH39230.1, 368 aa)
Not found in this genome: Glk (COG0837), Hxk (COG5026), Pgi (COG0166), OxdD (COG2140), PfkA (COG0205), Pfk2 (COG4809), Fba1 (COG3588), FbaB (COG1830), GpmA (COG0588), GpmI (COG0696), ApgM (COG3635), Eno (COG0148), PykF (COG0469)

Pathway or system: Glycolysis.
